Cysteine Metabolism in Aeromonas salmonicida subsp salmonicida A449
Subsystem of EMBL GEMs Aeromonas salmonicida subsp salmonicida A449, a genome-scale metabolic model of Aeromonas salmonicida subsp salmonicida A449. It holds 14 reactions and 23 genes.
The model file names no subsystems; reactions are grouped by the subsystem or pathway that their identifiers have in BiGG, VMH, KEGG or MetaCyc, so a group may be only a fragment of its pathway.

reaction | equation | compartment | EC | gene rule | PMID
Alanyl aminopeptidase (cys-gly) | Cys-Gly + H2O → L-Cysteine + Glycine | cytosol | 3.4.13.18 | WP_005310403.1 or WP_005315644.1 or WP_005315741.1 or WP_005317866.1 or WP_011898863.1 | -
Cysteine Desulfhydrase | L-Cysteine + H2O → Hydrogen sulfide + Ammonium + Pyruvate | cytosol | 4.4.1.8 | WP_005310919.1 or WP_011898792.1 or WP_050804909.1 | -
Cysteine synthase | O-Acetyl-L-serine + Hydrogen sulfide → Acetate + L-Cysteine + H+ | cytosol | 2.5.1.65 | cysK [WP_005312371_1] or WP_011898927.1 | -
Cysteine desulfurase | L-Cysteine → L-Alanine + Sulfur | cytosol | - | WP_005310403.1 | -
D-cysteine desulfhydrase | D-Cysteine + H2O → Hydrogen sulfide + Ammonium + Pyruvate | cytosol | 4.4.1.15 | WP_050804909.1 | -
Sulfate adenyltransferase | ATP + GTP + H2O + Sulfate → Adenosine 5'-phosphosulfate + GDP + Phosphate + Diphosphate | cytosol | 2.7.7.4 | tuf [WP_011898272_1] or (WP_005318769.1 and WP_005318771.1) | -
Adenylyl-sulfate kinase | Adenosine 5'-phosphosulfate + ATP → ADP + H+ + 3'-Phosphoadenylyl sulfate | cytosol | 2.7.1.25 | WP_005318774.1 | -
Phosphoadenylyl-sulfate reductase (thioredoxin) | 3'-Phosphoadenylyl sulfate + Reduced thioredoxin → 2 H+ + Adenosine 3',5'-bisphosphate + Sulfite + Oxidized thioredoxin | cytosol | 1.8.4.8 | WP_005311038.1 or WP_005317726.1 or trxA [WP_005320671_1] or (WP_005311038.1 and WP_005317726.1) or (WP_005317726.1 and trxA [WP_005320671_1]) | -
3',5'-bisphosphate nucleotidase | H2O + Adenosine 3',5'-bisphosphate → AMP + Phosphate | cytosol | 3.1.3.7 | WP_005318069.1 | -
Sulfite reductase  NADPH2 | 5 H+ + 3 NADPH + Sulfite → 3 H2O + Hydrogen sulfide + 3 NADP+ | cytosol | 1.8.1.2 | WP_085941544.1 | -
Phosphoadenylyl-sulfate reductase (glutaredoxin) | Glutaredoxin (reduced) + 3'-Phosphoadenylyl sulfate → Glutaredoxin (oxidized) + 2 H+ + Adenosine 3',5'-bisphosphate + Sulfite | cytosol | 1.8.4.8 | ONZ54_RS09395 [WP_005314790_1] or WP_005317726.1 or ONZ54_RS07490 [WP_005319230_1] or (ONZ54_RS09395 [WP_005314790_1] and WP_005317726.1) or (WP_005317726.1 and ONZ54_RS07490 [WP_005319230_1]) | -
Serine O-acetyltransferase | Acetyl-CoA + L-Serine ⇌ O-Acetyl-L-serine + CoA | cytosol | 2.3.1.30 | cysE [WP_011899226_1] | -
O-acetyl-L-serine sulfhydrylase | O-Acetyl-L-serine + Thiosulfate → Acetate + S-Sulfo-L-cysteine | cytosol | 2.5.1.47 | fliI [WP_005319328_1] or WP_011898927.1 | -
S-sulfo-L-cysteine sulfite lyase | 2 Reduced glutathione + S-Sulfo-L-cysteine → L-Cysteine + Oxidized glutathione + H+ + Sulfite | cytosol | - | - | -